One subsystem of AGORA2 Pediococcus acidilactici ERR2221299, a genome-scale metabolic model of Pediococcus acidilactici ERR2221299, version 2.01: 105 reactions and 92 genes.
Reactions are grouped by the subsystem they have in other AGORA2 strains.

reaction | equation | compartment | EC | gene rule | PMID
4-aminobenzoic acid transport via proton symport | 4-Aminobenzoate [extracellular] + H+ [extracellular] → 4-Aminobenzoate [cytoplasm] + H+ [cytoplasm] | several | - | - | -
4-Hydroxybenzoate transport via proton symport | 4-hydroxybenzoate [extracellular] + H+ [extracellular] ⇌ 4-hydroxybenzoate [cytoplasm] + H+ [cytoplasm] | several | - | - | -
N-Acetyl-D-glucosamine transport via PEP:Pyr PTS | N-acetyl-D-glucosamine [extracellular] + Phosphoenolpyruvate [cytoplasm] → N-acetyl-D-glucosamine 6-phosphate(2-) [cytoplasm] + Pyruvate [cytoplasm] | several | 2.7.1.69 | ERR2221299.contigs.RAST.CDS.32 and ERR2221299.contigs.RAST.CDS.1616 and unknown gene and ERR2221299.contigs.RAST.CDS.1616 | -
acetate transporter | Acetate [extracellular] ⇌ Acetate [cytoplasm] | several | - | - | -
Allatoin transport in via proton symport | Allantoin [extracellular] + H+ [extracellular] ⇌ Allantoin [cytoplasm] + H+ [cytoplasm] | several | - | ERR2221299.contigs.RAST.CDS.292 | -
arbutin transport via PEP:Pyr PTS | Arbutin [extracellular] + Phosphoenolpyruvate [cytoplasm] → Arbutin 6-phosphate [cytoplasm] + Pyruvate [cytoplasm] | several | - | ERR2221299.contigs.RAST.CDS.32 and ERR2221299.contigs.RAST.CDS.1661 and ERR2221299.contigs.RAST.CDS.1661 and unknown gene and ERR2221299.contigs.RAST.CDS.1661 | -
L-arabinose transport via proton symport | L-arabinose [extracellular] + H+ [extracellular] ⇌ L-arabinose [cytoplasm] + H+ [cytoplasm] | several | - | ERR2221299.contigs.RAST.CDS.14 | -
L arginine transport in via proton symport | L-arginine [extracellular] + H+ [extracellular] → L-arginine [cytoplasm] + H+ [cytoplasm] | several | - | - | -
Y+Lat2 Utilized Transport | L-arginine [extracellular] + Ornithine [cytoplasm] ⇌ L-arginine [cytoplasm] + Ornithine [extracellular] | several | - | ERR2221299.contigs.RAST.CDS.1574 or ERR2221299.contigs.RAST.CDS.330 or ERR2221299.contigs.RAST.CDS.1120 or ERR2221299.contigs.RAST.CDS.332 | -
L-aspartate reversible transport via proton symport | L-aspartate [extracellular] + H+ [extracellular] ⇌ L-aspartate [cytoplasm] + H+ [cytoplasm] | several | - | - | -
Biotin transport via ABC system | ATP [cytoplasm] + Biotin [extracellular] + H2O [cytoplasm] → ADP [cytoplasm] + Biotin [cytoplasm] + H+ [cytoplasm] + phosphate [cytoplasm] | several | - | ERR2221299.contigs.RAST.CDS.807 | -
cadmium transport out via antiport, reversible | Cadmium [cytoplasm] + H+ [extracellular] + potassium [extracellular] ⇌ Cadmium [extracellular] + H+ [cytoplasm] + potassium [cytoplasm] | several | - | ERR2221299.contigs.RAST.CDS.1056 | -
potassium transport via uniport reversible (facilitated diffusion) | potassium [extracellular] ⇌ potassium [cytoplasm] | several | - | - | -
Zinc transport out via antiport | H+ [extracellular] + potassium [extracellular] + Zinc [cytoplasm] ⇌ H+ [cytoplasm] + potassium [cytoplasm] + Zinc [extracellular] | several | - | ERR2221299.contigs.RAST.CDS.1056 | -
zinc transport via ABC system | ATP [cytoplasm] + H2O [cytoplasm] + Zinc [extracellular] → ADP [cytoplasm] + H+ [cytoplasm] + phosphate [cytoplasm] + Zinc [cytoplasm] | several | 3.6.3.5 | ERR2221299.contigs.RAST.CDS.335 and ERR2221299.contigs.RAST.CDS.336 and ERR2221299.contigs.RAST.CDS.334 | -
cellobiose transport via PEPPyr PTS | cellobiose [extracellular] + Phosphoenolpyruvate [cytoplasm] → 6-Phospho-beta-D-glucosyl-(1,4)-D-glucose [cytoplasm] + Pyruvate [cytoplasm] | several | - | (ERR2221299.contigs.RAST.CDS.325 and (ERR2221299.contigs.RAST.CDS.1187 or ERR2221299.contigs.RAST.CDS.1230 or ERR2221299.contigs.RAST.CDS.429 or ERR2221299.contigs.RAST.CDS.1161 or ERR2221299.contigs.RAST.CDS.1129 or ERR2221299.contigs.RAST.CDS.3 or ERR2221299.contigs.RAST.CDS.200)) or ERR2221299.contigs.RAST.CDS.324 | -
L-cysteinylglycine transport via ABC system | ATP [cytoplasm] + L-cysteinylglycine [extracellular] + H2O [cytoplasm] → ADP [cytoplasm] + L-cysteinylglycine [cytoplasm] + H+ [cytoplasm] + phosphate [cytoplasm] | several | - | - | -
choline transport via ABC system | ATP [cytoplasm] + Choline [extracellular] + H2O [cytoplasm] → ADP [cytoplasm] + Choline [cytoplasm] + H+ [cytoplasm] + phosphate [cytoplasm] | several | - | ERR2221299.contigs.RAST.CDS.1352 and ERR2221299.contigs.RAST.CDS.1354 and ERR2221299.contigs.RAST.CDS.1355 and ERR2221299.contigs.RAST.CDS.1353 | -
choline transport via proton symport, reversible | Choline [extracellular] + H+ [extracellular] ⇌ Choline [cytoplasm] + H+ [cytoplasm] | several | - | ERR2221299.contigs.RAST.CDS.1371 | -
Choline ABC transport | ATP [cytoplasm] + Choline sulfate [extracellular] + H2O [cytoplasm] → ADP [cytoplasm] + Choline sulfate [cytoplasm] + H+ [cytoplasm] + phosphate [cytoplasm] | several | - | ERR2221299.contigs.RAST.CDS.1353 and ERR2221299.contigs.RAST.CDS.1355 and ERR2221299.contigs.RAST.CDS.1354 and ERR2221299.contigs.RAST.CDS.1352 | -
citrate-ca2[c]:H+ symporter | calcium(2+) [extracellular] + Citrate [extracellular] + H+ [extracellular] ⇌ calcium(2+) [cytoplasm] + Citrate [cytoplasm] + H+ [cytoplasm] | several | - | - | -
CO2 Transporter via Diffusion | CO2 [extracellular] ⇌ CO2 [cytoplasm] | several | - | - | -
cobalt transport in/out via permease (no H+) | Co2+ [cytoplasm] ⇌ Co2+ [extracellular] | several | - | ERR2221299.contigs.RAST.CDS.561 | -
L-carnitine transport via ABC system | ATP [cytoplasm] + L-Carnitine [extracellular] + H2O [cytoplasm] → ADP [cytoplasm] + L-Carnitine [cytoplasm] + H+ [cytoplasm] + phosphate [cytoplasm] | several | - | ERR2221299.contigs.RAST.CDS.1353 and ERR2221299.contigs.RAST.CDS.1355 and ERR2221299.contigs.RAST.CDS.1352 and ERR2221299.contigs.RAST.CDS.1354 | -
cytosine transport in via proton symport | cytosine [extracellular] + H+ [extracellular] → cytosine [cytoplasm] + H+ [cytoplasm] | several | - | ERR2221299.contigs.RAST.CDS.292 | -
Copper transport via ABC system | ATP [cytoplasm] + Cu2+ [extracellular] + H2O [cytoplasm] → ADP [cytoplasm] + Cu2+ [cytoplasm] + H+ [cytoplasm] + phosphate [cytoplasm] | several | 3.6.3.4 | - | -
diacetyl transport out via proton antiport | Diacetyl [cytoplasm] + H+ [extracellular] → Diacetyl [extracellular] + H+ [cytoplasm] | several | - | - | -
M-diaminopimelic acid ABC transport | meso-2,6-Diaminoheptanedioate [extracellular] + ATP [cytoplasm] + H2O [cytoplasm] → meso-2,6-Diaminoheptanedioate [cytoplasm] + ADP [cytoplasm] + H+ [cytoplasm] + phosphate [cytoplasm] | several | - | - | -
Deoxyribose transport via ABC system | ATP [cytoplasm] + 2-deoxy-D-ribose [extracellular] + H2O [cytoplasm] → ADP [cytoplasm] + 2-deoxy-D-ribose [cytoplasm] + H+ [cytoplasm] + phosphate [cytoplasm] | several | - | ERR2221299.contigs.RAST.CDS.1317 and unknown genes | -
D-Lactate Transport via Proton Symport | H+ [extracellular] + D-lactate [extracellular] ⇌ H+ [cytoplasm] + D-lactate [cytoplasm] | several | - | - | -
iron (II) transport via ABC system | ATP [cytoplasm] + Fe2+ [extracellular] + H2O [cytoplasm] → ADP [cytoplasm] + Fe2+ [cytoplasm] + H+ [cytoplasm] + phosphate [cytoplasm] | several | - | - | -
iron (III) transport via ABC system | ATP [cytoplasm] + Fe3+ [extracellular] + H2O [cytoplasm] → ADP [cytoplasm] + Fe3+ [cytoplasm] + H+ [cytoplasm] + phosphate [cytoplasm] | several | 3.6.3.30 | - | -
Folate secretion | Folate [cytoplasm] → Folate [extracellular] | several | - | - | -
D-fructose transport via PEP:Pyr PTS | D-Fructose [extracellular] + Phosphoenolpyruvate [cytoplasm] → D-Fructose 1-phosphate [cytoplasm] + Pyruvate [cytoplasm] | several | - | (ERR2221299.contigs.RAST.CDS.1791 or ERR2221299.contigs.RAST.CDS.53 or ERR2221299.contigs.RAST.CDS.415) and ERR2221299.contigs.RAST.CDS.32 and (ERR2221299.contigs.RAST.CDS.1791 or ERR2221299.contigs.RAST.CDS.53) and (ERR2221299.contigs.RAST.CDS.53 or ERR2221299.contigs.RAST.CDS.1791 or ERR2221299.contigs.RAST.CDS.415) and unknown gene | -
D-galactonate transport via proton symport, reversible | D-Galactonate [extracellular] + H+ [extracellular] ⇌ D-Galactonate [cytoplasm] + H+ [cytoplasm] | several | - | ERR2221299.contigs.RAST.CDS.423 | -
Galactitol transport via PEP:Pyr PTS | galactitol [extracellular] + Phosphoenolpyruvate [cytoplasm] → Galactitol 1-phosphate [cytoplasm] + Pyruvate [cytoplasm] | several | - | unknown genes and ERR2221299.contigs.RAST.CDS.32 and unknown genes | -
D-galactose transport via ABC system | ATP [cytoplasm] + D-Galactose [extracellular] + H2O [cytoplasm] → ADP [cytoplasm] + D-Galactose [cytoplasm] + H+ [cytoplasm] + phosphate [cytoplasm] | several | 3.6.3.17 | - | -
D-Galactose Transport via Proton Symport | D-Galactose [extracellular] + 2 H+ [extracellular] ⇌ D-Galactose [cytoplasm] + 2 H+ [cytoplasm] | several | - | ERR2221299.contigs.RAST.CDS.14 | -
D-glucosamine transport via PEP:Pyr PTS | D-Glucosamine [extracellular] + Phosphoenolpyruvate [cytoplasm] → D-Glucosamine 6-phosphate [cytoplasm] + Pyruvate [cytoplasm] | several | - | ERR2221299.contigs.RAST.CDS.32 and unknown gene | -
D-gluconate transport via proton symport, reversible | D-gluconate [extracellular] + H+ [extracellular] ⇌ D-gluconate [cytoplasm] + H+ [cytoplasm] | several | - | ERR2221299.contigs.RAST.CDS.950 | -
D-glucose transport via ABC system | ATP [cytoplasm] + D-glucose [extracellular] + H2O [cytoplasm] → ADP [cytoplasm] + D-glucose [cytoplasm] + H+ [cytoplasm] + phosphate [cytoplasm] | several | 3.6.3.17 | - | -
D-glucose transport via PEP:Pyr PTS | D-glucose [extracellular] + Phosphoenolpyruvate [cytoplasm] → D-Glucose 6-phosphate [cytoplasm] + Pyruvate [cytoplasm] | several | - | unknown genes and ERR2221299.contigs.RAST.CDS.32) or (ERR2221299.contigs.RAST.CDS.390 and ERR2221299.contigs.RAST.CDS.390) | -
L-glutamine transport via ABC system | ATP [cytoplasm] + L-glutamine [extracellular] + H2O [cytoplasm] → ADP [cytoplasm] + L-glutamine [cytoplasm] + H+ [cytoplasm] + phosphate [cytoplasm] | several | 3.6.3.21 | unknown gene and ERR2221299.contigs.RAST.CDS.582 and ERR2221299.contigs.RAST.CDS.1763 | -
L-glutamate transport via proton symport, reversible | L-glutamate [extracellular] + H+ [extracellular] ⇌ L-glutamate [cytoplasm] + H+ [cytoplasm] | several | - | ERR2221299.contigs.RAST.CDS.1107 | -
Glycine betaine transport via ABC system | ATP [cytoplasm] + glycine betaine [extracellular] + H2O [cytoplasm] → ADP [cytoplasm] + glycine betaine [cytoplasm] + H+ [cytoplasm] + phosphate [cytoplasm] | several | - | ERR2221299.contigs.RAST.CDS.296 or ERR2221299.contigs.RAST.CDS.295 | -
Glycine betaine transport via proton symport, reversible | glycine betaine [extracellular] + H+ [extracellular] ⇌ glycine betaine [cytoplasm] + H+ [cytoplasm] | several | - | ERR2221299.contigs.RAST.CDS.1371 | -
Glycerol Transport via Channel | Glycerol [cytoplasm] ⇌ Glycerol [extracellular] | several | - | ERR2221299.contigs.RAST.CDS.1389 or ERR2221299.contigs.RAST.CDS.839 | -
Glycine Reversible Transport via Proton Symport | Glycine [extracellular] + H+ [extracellular] ⇌ Glycine [cytoplasm] + H+ [cytoplasm] | several | - | ERR2221299.contigs.RAST.CDS.1371 | -
oxidized glutathione irreversible uniport | Oxidized glutathione [extracellular] → Oxidized glutathione [cytoplasm] | several | - | - | -
H2O Transport via Diffusion | H2O [extracellular] ⇌ H2O [cytoplasm] | several | - | - | -
Heme transport via ABC system | ATP [cytoplasm] + H2O [cytoplasm] + Protoheme [extracellular] → ADP [cytoplasm] + H+ [cytoplasm] + Protoheme [cytoplasm] + phosphate [cytoplasm] | several | 3.6.3.41 | - | -
L-histidine reversible transport via proton symport | H+ [extracellular] + L-histidine [extracellular] ⇌ H+ [cytoplasm] + L-histidine [cytoplasm] | several | - | - | -
Hypoxanthine Transport | Hypoxanthine [extracellular] ⇌ Hypoxanthine [cytoplasm] | several | - | ERR2221299.contigs.RAST.CDS.351 or ERR2221299.contigs.RAST.CDS.572 | -
L-isoleucine reversible transport via proton symport | H+ [extracellular] + L-isoleucine [extracellular] ⇌ H+ [cytoplasm] + L-isoleucine [cytoplasm] | several | - | - | -
Lactose transport via proton symport | H+ [extracellular] + Lactose [extracellular] ⇌ H+ [cytoplasm] + Lactose [cytoplasm] | several | - | ERR2221299.contigs.RAST.CDS.220 | -
L-lysine reversible transport via proton symport | H+ [extracellular] + L-lysine [extracellular] ⇌ H+ [cytoplasm] + L-lysine [cytoplasm] | several | - | ERR2221299.contigs.RAST.CDS.1047 | -
L-Lactate Reversible Transport via Proton Symport | H+ [extracellular] + L-lactate [extracellular] ⇌ H+ [cytoplasm] + L-lactate [cytoplasm] | several | - | - | -
maltose transport via PEP:Pyr PTS | Maltose [extracellular] + Phosphoenolpyruvate [cytoplasm] → Maltose 6-phosphate [cytoplasm] + Pyruvate [cytoplasm] | several | - | ERR2221299.contigs.RAST.CDS.32 and ERR2221299.contigs.RAST.CDS.390 and ERR2221299.contigs.RAST.CDS.390 and unknown gene | -
D-mannose transport via PEP:Pyr PTS | D-Mannose [extracellular] + Phosphoenolpyruvate [cytoplasm] → D-Mannose 6-phosphate [cytoplasm] + Pyruvate [cytoplasm] | several | - | ERR2221299.contigs.RAST.CDS.761 or ERR2221299.contigs.RAST.CDS.1245 or ERR2221299.contigs.RAST.CDS.57 or ERR2221299.contigs.RAST.CDS.231 or ERR2221299.contigs.RAST.CDS.675 or ((ERR2221299.contigs.RAST.CDS.678 or ERR2221299.contigs.RAST.CDS.763 or ERR2221299.contigs.RAST.CDS.234 or ERR2221299.contigs.RAST.CDS.424 or ERR2221299.contigs.RAST.CDS.1241) and ERR2221299.contigs.RAST.CDS.32 and (ERR2221299.contigs.RAST.CDS.233 or ERR2221299.contigs.RAST.CDS.673 or ERR2221299.contigs.RAST.CDS.1243 or ERR2221299.contigs.RAST.CDS.59 or ERR2221299.contigs.RAST.CDS.1241 or ERR2221299.contigs.RAST.CDS.758 or ERR2221299.contigs.RAST.CDS.424 or ERR2221299.contigs.RAST.CDS.763) and (ERR2221299.contigs.RAST.CDS.762 or ERR2221299.contigs.RAST.CDS.232 or ERR2221299.contigs.RAST.CDS.674 or ERR2221299.contigs.RAST.CDS.1244 or ERR2221299.contigs.RAST.CDS.58) and unknown gene) | -
D-methionine transport via ABC system | ATP [cytoplasm] + H2O [cytoplasm] + D-Methionine [extracellular] → ADP [cytoplasm] + H+ [cytoplasm] + D-Methionine [cytoplasm] + phosphate [cytoplasm] | several | - | ERR2221299.contigs.RAST.CDS.902 and ERR2221299.contigs.RAST.CDS.903 and unknown gene | -
L-methionine S-oxide transport via ABC system | ATP [cytoplasm] + H2O [cytoplasm] + L-Methionine Sulfoxide [extracellular] → ADP [cytoplasm] + H+ [cytoplasm] + L-Methionine Sulfoxide [cytoplasm] + phosphate [cytoplasm] | several | - | unknown gene and ERR2221299.contigs.RAST.CDS.903 and ERR2221299.contigs.RAST.CDS.902 | -
L-methionine R-oxide transport via ABC system | ATP [cytoplasm] + H2O [cytoplasm] + L-methionine-R-sulfoxide [extracellular] → ADP [cytoplasm] + H+ [cytoplasm] + L-methionine-R-sulfoxide [cytoplasm] + phosphate [cytoplasm] | several | - | ERR2221299.contigs.RAST.CDS.902 and ERR2221299.contigs.RAST.CDS.903 and unknown gene | -
L-methionine transport via ABC system | ATP [cytoplasm] + H2O [cytoplasm] + L-methionine [extracellular] → ADP [cytoplasm] + H+ [cytoplasm] + L-methionine [cytoplasm] + phosphate [cytoplasm] | several | - | ERR2221299.contigs.RAST.CDS.902 and ERR2221299.contigs.RAST.CDS.903 and unknown gene | -
Menaquinone secretion (menaquinone 7) | Menaquinone 7 [extracellular] → Menaquinone 7 [cytoplasm] | several | - | - | -
mannitol transport via PEP:Pyr PTS | D-Mannitol [extracellular] + Phosphoenolpyruvate [cytoplasm] → D-Mannitol 1-phosphate [cytoplasm] + Pyruvate [cytoplasm] | several | - | unknown genes and ERR2221299.contigs.RAST.CDS.32 and unknown gene | -
manganese transport in via proton symport | H+ [extracellular] + Mn2+ [extracellular] → H+ [cytoplasm] + Mn2+ [cytoplasm] | several | - | ERR2221299.contigs.RAST.CDS.1314 or ERR2221299.contigs.RAST.CDS.1098 | -
Transport of Thf, Extracellular | 5-Methyltetrahydrofolate [cytoplasm] → 5-Methyltetrahydrofolate [extracellular] | several | - | - | -
Nicotinic acid transport by proton symport reversible | H+ [cytoplasm] + Nicotinate [cytoplasm] ⇌ H+ [extracellular] + Nicotinate [extracellular] | several | - | - | -
Sodium Proton Antiporter (H:Na Is 1:1) | H+ [extracellular] + Sodium [cytoplasm] ⇌ H+ [cytoplasm] + Sodium [extracellular] | several | - | ERR2221299.contigs.RAST.CDS.554 or (unknown gene and ERR2221299.contigs.RAST.CDS.554) | -
Transport of Ammonium ion | Ammonium [extracellular] ⇌ Ammonium [cytoplasm] | several | 3.2.1.18 | - | -
O2 transport in via diffusion | O2 [extracellular] → O2 [cytoplasm] | several | - | - | -
L-phenylalanine reversible transport via proton symport | H+ [extracellular] + L-phenylalanine [extracellular] ⇌ H+ [cytoplasm] + L-phenylalanine [cytoplasm] | several | - | - | -
phosphate transport via ABC system | ATP [cytoplasm] + H2O [cytoplasm] + phosphate [extracellular] → ADP [cytoplasm] + H+ [cytoplasm] + 2 phosphate [cytoplasm] | several | 3.6.3.27 | ERR2221299.contigs.RAST.CDS.620 and (ERR2221299.contigs.RAST.CDS.623 or ERR2221299.contigs.RAST.CDS.624) and ERR2221299.contigs.RAST.CDS.622 and ERR2221299.contigs.RAST.CDS.621 | -
Pantothenate transport via ECF transporter | ATP [cytoplasm] + H2O [cytoplasm] + (R)-Pantothenate [extracellular] → ADP [cytoplasm] + H+ [cytoplasm] + phosphate [cytoplasm] + (R)-Pantothenate [cytoplasm] | several | - | - | -
Propionate transport via proton symport reversible | H+ [cytoplasm] + Propionate [cytoplasm] ⇌ H+ [extracellular] + Propionate [extracellular] | several | - | - | -
L-proline transport via ABC system | ATP [cytoplasm] + H2O [cytoplasm] + L-proline [extracellular] → ADP [cytoplasm] + H+ [cytoplasm] + phosphate [cytoplasm] + L-proline [cytoplasm] | several | - | ERR2221299.contigs.RAST.CDS.296 or ERR2221299.contigs.RAST.CDS.295 | -
Putrescine-ABC transport | ATP [cytoplasm] + H2O [cytoplasm] + Putrescine [extracellular] → ADP [cytoplasm] + H+ [cytoplasm] + phosphate [cytoplasm] + Putrescine [cytoplasm] | several | 3.6.3.31 | - | -
Ubiquinone-8 uptake via ABC transporter | ATP [cytoplasm] + H2O [cytoplasm] + Ubiquinone-8 [extracellular] → ADP [cytoplasm] + H+ [cytoplasm] + phosphate [cytoplasm] + Ubiquinone-8 [cytoplasm] | several | - | - | -
riboflavin transport in via proton symport reversible | H+ [extracellular] + Riboflavin [extracellular] ⇌ H+ [cytoplasm] + Riboflavin [cytoplasm] | several | - | ERR2221299.contigs.RAST.CDS.806 | -
salicin transport via PEP:Pyr PTS | Phosphoenolpyruvate [cytoplasm] + Salicin [extracellular] → Pyruvate [cytoplasm] + Salicin 6-phosphate [cytoplasm] | several | - | unknown gene and ERR2221299.contigs.RAST.CDS.1661 and ERR2221299.contigs.RAST.CDS.1661 and ERR2221299.contigs.RAST.CDS.1661 and ERR2221299.contigs.RAST.CDS.32 | -
D sorbitol transport via PEPPyr PTS | Phosphoenolpyruvate [cytoplasm] + D-glucitol [extracellular] → Pyruvate [cytoplasm] + D-Sorbitol 6-phosphate [cytoplasm] | several | - | ERR2221299.contigs.RAST.CDS.32 and ERR2221299.contigs.RAST.CDS.1825 and unknown genes | -
L-serine reversible transport via proton symport | H+ [extracellular] + L-serine [extracellular] ⇌ H+ [cytoplasm] + L-serine [cytoplasm] | several | - | - | -
Siroheme transport via ABC system | ATP [cytoplasm] + H2O [cytoplasm] + Siroheme [extracellular] → ADP [cytoplasm] + H+ [cytoplasm] + phosphate [cytoplasm] + Siroheme [cytoplasm] | several | - | - | -
sulfate transport in via proton symport | H+ [extracellular] + sulfate [extracellular] ⇌ H+ [cytoplasm] + sulfate [cytoplasm] | several | - | - | -
spermidine transport via ABC system | ATP [cytoplasm] + H2O [cytoplasm] + Spermidine [extracellular] → ADP [cytoplasm] + H+ [cytoplasm] + phosphate [cytoplasm] + Spermidine [cytoplasm] | several | 3.6.3.31 | - | -
succinate transport via proton symport | H+ [extracellular] + Succinate [extracellular] ⇌ H+ [cytoplasm] + Succinate [cytoplasm] | several | - | - | -
sucrose transport via PEP:Pyr PTS | Phosphoenolpyruvate [cytoplasm] + Sucrose [extracellular] → Pyruvate [cytoplasm] + Sucrose 6-phosphate [cytoplasm] | several | 2.7.1.69 | ERR2221299.contigs.RAST.CDS.256 and ERR2221299.contigs.RAST.CDS.32 and ERR2221299.contigs.RAST.CDS.256 and unknown gene | -
Tetrahydrofolate secretion | 5,6,7,8-Tetrahydrofolate [cytoplasm] → 5,6,7,8-Tetrahydrofolate [extracellular] | several | - | - | -
thiamine transport via ABC system | ATP [cytoplasm] + H2O [cytoplasm] + Thiamin [extracellular] → ADP [cytoplasm] + H+ [cytoplasm] + phosphate [cytoplasm] + Thiamin [cytoplasm] | several | - | unknown gene and ERR2221299.contigs.RAST.CDS.687 and ERR2221299.contigs.RAST.CDS.686 | -
Thiamine Transport in via Proton Antiport | H+ [cytoplasm] + Thiamin [extracellular] ⇌ H+ [extracellular] + Thiamin [cytoplasm] | several | - | ERR2221299.contigs.RAST.CDS.292 | -
L-threonine reversible transport via proton symport | H+ [extracellular] + L-threonine [extracellular] ⇌ H+ [cytoplasm] + L-threonine [cytoplasm] | several | - | - | -
trehalose transport via PEP:Pyr PTS | Phosphoenolpyruvate [cytoplasm] + Trehalose [extracellular] → Pyruvate [cytoplasm] + alpha,alpha-Trehalose 6-phosphate [cytoplasm] | several | 2.7.1.69 | ERR2221299.contigs.RAST.CDS.114 and ERR2221299.contigs.RAST.CDS.114 and ERR2221299.contigs.RAST.CDS.32 and unknown gene | -
L-tryptophan reversible transport via proton symport | H+ [extracellular] + L-tryptophan [extracellular] ⇌ H+ [cytoplasm] + L-tryptophan [cytoplasm] | several | - | - | -
L-tyrosine reversible transport via proton symport | H+ [extracellular] + L-tyrosine [extracellular] ⇌ H+ [cytoplasm] + L-tyrosine [cytoplasm] | several | - | - | -
uracil transport in via proton symport | H+ [extracellular] + uracil [extracellular] → H+ [cytoplasm] + uracil [cytoplasm] | several | - | ERR2221299.contigs.RAST.CDS.292 or ERR2221299.contigs.RAST.CDS.1727 | -
L-valine reversible transport via proton symport | H+ [extracellular] + L-valine [extracellular] ⇌ H+ [cytoplasm] + L-valine [cytoplasm] | several | - | - | -
xanthine transport in via proton symport | H+ [extracellular] + Xanthine [extracellular] → H+ [cytoplasm] + Xanthine [cytoplasm] | several | - | ERR2221299.contigs.RAST.CDS.1169 or ERR2221299.contigs.RAST.CDS.1064 or ERR2221299.contigs.RAST.CDS.1359 | -
D-xylose transport via ABC system | ATP [cytoplasm] + H2O [cytoplasm] + aldehydo-D-xylose [extracellular] → ADP [cytoplasm] + H+ [cytoplasm] + phosphate [cytoplasm] + aldehydo-D-xylose [cytoplasm] | several | - | - | -
D-Xylose Reversible Transport | aldehydo-D-xylose [extracellular] ⇌ aldehydo-D-xylose [cytoplasm] | several | - | ERR2221299.contigs.RAST.CDS.14 or ERR2221299.contigs.RAST.CDS.1579 or ERR2221299.contigs.RAST.CDS.239 or ERR2221299.contigs.RAST.CDS.1257 or (unknown gene and ERR2221299.contigs.RAST.CDS.1252) | -
Major Facilitator (Mfs) Tcdb:2.A.18.6.3 | L-glutamate [extracellular] + Sodium [extracellular] → L-glutamate [cytoplasm] + Sodium [cytoplasm] | several | - | ERR2221299.contigs.RAST.CDS.1107 | -
Major Facilitator(MFS) TCDB:2.A.1.14.6 | Chloride [extracellular] ⇌ Chloride [cytoplasm] | several | - | - | -
magnesium transport via ABC system | ATP [cytoplasm] + H2O [cytoplasm] + magnesium [extracellular] → ADP [cytoplasm] + H+ [cytoplasm] + magnesium [cytoplasm] + phosphate [cytoplasm] | several | 3.6.3.2 | - | -
magnesium transport in/out via permease (no H+) | magnesium [cytoplasm] ⇌ magnesium [extracellular] | several | - | ERR2221299.contigs.RAST.CDS.561 | -
D-ribose transport out via ABC system | ATP [cytoplasm] + H2O [cytoplasm] + D-ribose [cytoplasm] → ADP [cytoplasm] + H+ [cytoplasm] + phosphate [cytoplasm] + D-ribose [extracellular] | several | - | ERR2221299.contigs.RAST.CDS.1317 and unknown genes | -
D-ribose transport via ABC system | ATP [cytoplasm] + H2O [cytoplasm] + D-ribose [extracellular] → ADP [cytoplasm] + H+ [cytoplasm] + phosphate [cytoplasm] + D-ribose [cytoplasm] | several | 3.6.3.17 | unknown genes and ERR2221299.contigs.RAST.CDS.1317) or ERR2221299.contigs.RAST.CDS.1318 | -

Subsystem: Transport, extracellular